Aromatic Compound degradation in Riemerella columbina DSM 16469
Subsystem of EMBL GEMs Riemerella columbina DSM 16469, a genome-scale metabolic model of Riemerella columbina DSM 16469. It holds 6 reactions and 1 gene.
The model file names no subsystems; reactions are grouped by the subsystem or pathway that their identifiers have in BiGG, VMH, KEGG or MetaCyc, so a group may be only a fragment of its pathway.

1. Benzyl alcohol dehydrogenase, EC 1.1.1.90
   Nicotinamide adenine dinucleotide + Benzyl alcohol <-> H+ + Nicotinamide adenine dinucleotide - reduced + Benzaldehyde  (cytosol)

2. Benzaldehyde dehydrogenase, EC 1.2.1.29
   H2O + Nicotinamide adenine dinucleotide + Benzaldehyde -> 2 H+ + Nicotinamide adenine dinucleotide - reduced + Benzoate  (cytosol)

3. Succinyl:benzoate CoA transferase
   4 H+ + Succinyl-CoA + Benzoate <-> Succinate + Benzoyl-CoA  (cytosol)
   Genes: WP_018676636.1

4. Succinyl:4-hydroxybenzoate CoA transferase
   4-Hydroxybenzoate + Succinyl-CoA <-> Succinate + 4 hydroxybenoyl CoA  (cytosol)
   Genes: WP_018676636.1

5. 4-hydroxybenzoylCoA reducatse
   6 H+ + 4 hydroxybenoyl CoA + Ferredoxin (reduced form 4:2) -> H2O + Benzoyl-CoA + Ferredoxin (oxidized form 4:2)  (cytosol)

6. P-cresol methylhydroxylase / 4-hydroxybenzyl alcohol dehydrogenase(membrane bound, enzyme)
   Menaquinone 8 [cytosol] + 4-Hydroxy-benzyl alcohol [periplasm] -> Menaquinol 8 [cytosol] + 4-Hydroxybenzaldehyde [periplasm]